L-lysine degradation via saccharopine pathway in Bacillus licheniformis DSM 13 = ATCC 14580

Class: Amino-acid degradation. Proteins placed by automatic annotation (unreviewed entries).

Sub-pathway: glutaryl-CoA from L-lysine
Step 6 of 6: dihydrolipoyllysine-residue succinyltransferase (EC 2.3.1.61). Genes: odhB (BL01453, Q65IH5)
  N(6)-[(R)-dihydrolipoyl]-L-lysyl-[protein] + succinyl-CoA = N(6)-[(R)-S(8)-succinyldihydrolipoyl]-L-lysyl-[protein] + CoA [RHEA:15213]
